Organism: Stackebrandtia nassauensis DSM 44728. Proteins placed by automatic annotation (unreviewed entries).

Sub-pathway: sn-glycerol 3-phosphate from glycerol
Step 1 of 1: glycerol kinase (EC 2.7.1.30). Genes: glpK (Snas_1919, D3PZE1)
  glycerol + ATP = sn-glycerol 3-phosphate + ADP + H(+) [RHEA:21644]

Pathway: glycerol degradation via glycerol kinase pathway (polyol metabolism) in Stackebrandtia nassauensis DSM 44728.
